Organism: Flavobacterium oncorhynchi. Proteins placed by automatic annotation (unreviewed entries).

Sub-pathway: L-histidine from 5-phospho-alpha-D-ribose 1-diphosphate
Step 1 of 9: ATP phosphoribosyltransferase (EC 2.4.2.17). Genes: hisG (B0A75_19780, A0A226HLX8)
  1-(5-phospho-beta-D-ribosyl)-ATP + diphosphate = 5-phospho-alpha-D-ribose 1-diphosphate + ATP [RHEA:18473]
Step 3 of 9: phosphoribosyl-AMP cyclohydrolase (EC 3.5.4.19); phosphoribosyl-ATP diphosphatase (EC 3.6.1.31). Genes: hisI (B0A75_19745, A0A226HJP4)
  1-(5-phospho-beta-D-ribosyl)-5'-AMP + H2O = 1-(5-phospho-beta-D-ribosyl)-5-[(5-phospho-beta-D-ribosylamino)methylideneamino]imidazole-4-carboxamide [RHEA:20049]
  1-(5-phospho-beta-D-ribosyl)-ATP + H2O = 1-(5-phospho-beta-D-ribosyl)-5'-AMP + diphosphate + H(+) [RHEA:22828]
Step 4 of 9: 1-(5-phosphoribosyl)-5-[(5-phosphoribosylamino)methylideneamino]imidazole-4-carboxamide isomerase (EC 5.3.1.16). Genes: hisA (B0A75_19755, A0A226HJW8)
  1-(5-phospho-beta-D-ribosyl)-5-[(5-phospho-beta-D-ribosylamino)methylideneamino]imidazole-4-carboxamide = 5-[(5-phospho-1-deoxy-D-ribulos-1-ylimino)methylamino]-1-(5-phospho-beta-D-ribosyl)imidazole-4-carboxamide [RHEA:15469]
Step 5 of 9: imidazole glycerol-phosphate synthase (EC 4.3.2.10). Genes: hisF (B0A75_19750, A0A226HK33)
  5-[(5-phospho-1-deoxy-D-ribulos-1-ylimino)methylamino]-1-(5-phospho-beta-D-ribosyl)imidazole-4-carboxamide + L-glutamine = D-erythro-1-(imidazol-4-yl)glycerol 3-phosphate + 5-amino-1-(5-phospho-beta-D-ribosyl)imidazole-4-carboxamide + L-glutamate + H(+) [RHEA:24793]
Step 5 of 9: imidazole glycerol-phosphate synthase (EC 4.3.2.10); glutaminase (EC 3.5.1.2). Genes: hisH (B0A75_19760, A0A226HLF8)
  5-[(5-phospho-1-deoxy-D-ribulos-1-ylimino)methylamino]-1-(5-phospho-beta-D-ribosyl)imidazole-4-carboxamide + L-glutamine = D-erythro-1-(imidazol-4-yl)glycerol 3-phosphate + 5-amino-1-(5-phospho-beta-D-ribosyl)imidazole-4-carboxamide + L-glutamate + H(+) [RHEA:24793]
  L-glutamine + H2O = L-glutamate + NH4(+) [RHEA:15889]
Step 6 of 9: imidazoleglycerol-phosphate dehydratase (EC 4.2.1.19); histidinol-phosphatase (EC 3.1.3.15). Genes: hisB (B0A75_19765, A0A226HJM6)
  D-erythro-1-(imidazol-4-yl)glycerol 3-phosphate = 3-(imidazol-4-yl)-2-oxopropyl phosphate + H2O [RHEA:11040]
  L-histidinol phosphate + H2O = L-histidinol + phosphate [RHEA:14465]
Step 7 of 9: histidinol-phosphate transaminase (EC 2.6.1.9). Genes: hisC (B0A75_19770, A0A226HKU9)
  L-histidinol phosphate + 2-oxoglutarate = 3-(imidazol-4-yl)-2-oxopropyl phosphate + L-glutamate [RHEA:23744]
Step 9 of 9: histidinol dehydrogenase (EC 1.1.1.23). Genes: hisD (B0A75_19775, A0A226HJG7)
  L-histidinol + 2 NAD(+) + H2O = L-histidine + 2 NADH + 3 H(+) [RHEA:20641]

Pathway: L-histidine biosynthesis (amino-acid biosynthesis) in Flavobacterium oncorhynchi.
